Pathway: Glyoxylate and dicarboxylate metabolism - Lactobacillus helsingborgensis
KEGG pathway lhs00630
Organism: Lactobacillus helsingborgensis (Prokaryotes > Bacteria > Bacilli > Lactobacillus)
Derived from the reference map by orthology, which does not show that the pathway is active here.
Class: Metabolism > Carbohydrate metabolism

Reactions
- Acetyl-CoA => Acetoacetyl-CoA. 2 Acetyl-CoA <=> CoA + Acetoacetyl-CoA (R00238, EC 2.3.1.9). Catalysed by acetyl-CoA C-acetyltransferase: DLD54_02905.
- (R)-3-Hydroxybutanoyl-CoA => Crotonoyl-CoA. (R)-3-Hydroxybutanoyl-CoA <=> Crotonoyl-CoA + H2O (R03027, EC 4.2.1.55). Catalysed by 3-hydroxybutyryl-CoA dehydratase: DLD54_00525.
- Hydroxypyruvate => D-Glycerate. D-Glycerate + NAD+ <=> Hydroxypyruvate + NADH + H+ (R01388, EC 1.1.1.29). Catalysed by glycerate dehydrogenase: DLD54_01990.
- Glycolate <=> Glyoxylate. Glycolate + NAD+ <=> Glyoxylate + NADH + H+ (R00717, EC 1.1.1.29). Catalysed by glycerate dehydrogenase: DLD54_01990.
- L-Glutamate => L-Glutamine. ATP + L-Glutamate + Ammonia <=> ADP + Orthophosphate + L-Glutamine (R00253, EC 6.3.1.2). Catalysed by glutamine synthetase: glnA (DLD54_05575).
- 4-Hydroxy-2-oxoglutarate <=> Pyruvate + Glyoxylate (R00470, EC 4.1.3.42). Catalysed by 2-dehydro-3-deoxyphosphogluconate aldolase / (4S)-4-hydroxy-2-oxoglutarate aldolase: DLD54_08360.
